L-methionine biosynthesis via de novo pathway in Fusarium poae

Class: Amino-acid biosynthesis. Proteins placed by automatic annotation (unreviewed entries).

Sub-pathway: L-homoserine from L-aspartate
Step 2 of 3: aspartate-semialdehyde dehydrogenase (EC 1.2.1.11). Genes: FPOA_04158 (A0A1B8ASV3)
  L-aspartate 4-semialdehyde + phosphate + NADP(+) = 4-phospho-L-aspartate + NADPH + H(+) [RHEA:24284]
Step 3 of 3: homoserine dehydrogenase (EC 1.1.1.3). Genes: FPOA_11523 (A0A1B8AH22)
  L-homoserine + NADP(+) = L-aspartate 4-semialdehyde + NADPH + H(+) [RHEA:15761]

Not placed at a step:
Other members. Genes: FPOA_08683 (A0A1B8APQ0)
